Pathway: Taurine and hypotaurine metabolism - Psychrobacter cryohalolentis
KEGG pathway pcr00430
Organism: Psychrobacter cryohalolentis (Prokaryotes > Bacteria > other Gammaproteobacteria > Psychrobacter)
The steps and any description are KEGG's general ones. This genome's genes are matched to them by orthology.
Class: Metabolism > Metabolism of other amino acids

## Phosphate acetyltransferase-acetate kinase pathway, acetyl-CoA => acetate (module M00579, complete in this genome)
Step 1: Acetyl-CoA <=> Acetyl phosphate. Acetyl-CoA + Orthophosphate <=> CoA + Acetyl phosphate (R00230, EC 2.3.1.8). Catalysed by phosphate acetyltransferase: Pcryo_0216.
Step 2: Acetyl phosphate <=> Acetate. ATP + Acetate <=> ADP + Acetyl phosphate (R00315, EC 2.7.2.1). Catalysed by acetate kinase: Pcryo_0217.

## Further reactions
  L-Glutamate => 2-Oxoglutarate. L-Glutamate + NAD+ + H2O <=> 2-Oxoglutarate + Ammonia + NADH + H+ (R00243, EC 1.4.1.2). Catalysed by glutamate dehydrogenase: Pcryo_1400.
  Taurine => 5-L-Glutamyl-taurine. (5-L-Glutamyl)-peptide + Taurine <=> Peptide + 5-L-Glutamyl-taurine (R01687, EC 2.3.2.2). Catalysed by gamma-glutamyltranspeptidase / glutathione hydrolase: Pcryo_1221.

## Modules complete in this genome
  Phosphate acetyltransferase-acetate kinase pathway, acetyl-CoA => acetate (M00579)
